MapMan bin: External stimuli response > symbiont > symbiosis signalling pathway > NSP1-NSP2 nodulation initiation complex
Species: Digitaria exilis
Database: MapMan bin assignment (PLAZA 5.0)
Identifier: 26.10.1.6
Parent bin: External stimuli response > symbiont > symbiosis signalling pathway
Child terms with annotated genes: External stimuli response > symbiont > symbiosis signalling pathway > NSP1-NSP2 nodulation initiation complex > component NSP1 (1)

External stimuli response > symbiont > symbiosis signalling pathway > NSP1-NSP2 nodulation initiation complex > component NSP1 (1):
- Dexi2A01G0033000
